Organism: Ceratophyllum demersum
Source: MapMan bin assignment (PLAZA 5.0)

Genes assigned to this bin (2):
- CDE08G1072
- CDE04G1490

MapMan bin: Protein homeostasis > ubiquitin-proteasome system > 26S proteasome > 20S core particle > beta-type components > component beta type-7
Identifier: 19.2.5.1.2.7
Parent bin: Protein homeostasis > ubiquitin-proteasome system > 26S proteasome > 20S core particle > beta-type components
